# Phosphotransferase system (PTS) - Pullulanibacillus sp. KACC 23026
KEGG pathway puk02060
Organism: Pullulanibacillus sp. KACC 23026 (Prokaryotes > Bacteria > Bacilli > Pullulanibacillus)
Derived from the reference map by orthology, which does not show that the pathway is active here.
Class: Environmental Information Processing > Membrane transport

## Interactions and regulation (reference wiring, genes placed by orthology)
- Key: -> activation, -| inhibition, => induced expression, =| repressed expression, --- binding, -+- dissociation, ..> indirect effect, -/- lost interaction, ... state change.
- ptsP -> PU629_00630 [ptsH]/PU629_01395 [ptsH]/PU629_12145 [ptsH] (phosphorylation)
- PU629_00630 [ptsH]/PU629_01395 [ptsH]/PU629_12145 [ptsH] -> PU629_00620 [cmtB]/PU629_00610 [mtlA]; the complex of PU629_19290 [ulaA] + PU629_19295 [ulaB] (phosphorylation)
- PU629_00620 [cmtB]/PU629_00610 [mtlA] is linked to D-Mannitol 1-phosphate (relation type not given)
- The complex of PU629_19290 [ulaA] + PU629_19295 [ulaB] is linked to L-Ascorbate 6-phosphate (relation type not given)
- PU629_00630 [ptsH]/PU629_01395 [ptsH]/PU629_12145 [ptsH] -> PU629_01390 [fruA] (phosphorylation)
- pfkB is linked to beta-D-Fructose 1,6-bisphosphate (relation type not given)
- Mannitol is linked to PU629_00620 [cmtB]/PU629_00610 [mtlA] (relation type not given)
- Ascorbate is linked to the complex of PU629_19290 [ulaA] + PU629_19295 [ulaB] (relation type not given)

## Genes
- ptsP (PU629_00635): phosphoenolpyruvate--protein phosphotransferase [K08483; EC 2.7.3.9]
- PU629_00630: phosphocarrier protein HPr [K02784]
- PU629_01395: phosphocarrier protein HPr [K02784]
- PU629_12145: phosphocarrier protein HPr [K02784]
- PU629_00620: PTS sugar transporter subunit IIA [K02798; EC 2.7.1.197]
- PU629_00610: PTS mannitol transporter subunit IICB [K02800; EC 2.7.1.197]
- PU629_19295: PTS sugar transporter subunit IIB [K02822; EC 2.7.1.194]
- PU629_19290: PTS ascorbate transporter subunit IIC [K03475]
- PU629_01390: fructose-specific PTS transporter subunit EIIC [K02770; EC 2.7.1.202]
- pfkB (PU629_01385): 1-phosphofructokinase [K00882; EC 2.7.1.56]
